# Photosynthesis > photophosphorylation > linear electron flow > ferredoxin-NADP reductase (FNR) activity > ferredoxin-NADP oxidoreductase

Organism: Chenopodium quinoa
Source: MapMan bin assignment (MapMan store resource 546)

Genes assigned to this bin (2):
- aur62003362-ra
- aur62029472-ra

Identifier: 1.1.5.2.1
Parent bin: Photosynthesis > photophosphorylation > linear electron flow > ferredoxin-NADP reductase (FNR) activity
